Pentose and glucuronate interconversion in Micromonospora jinlongensis

Class: Carbohydrate metabolism. Proteins placed by automatic annotation (unreviewed entries).

Member: glucuronate isomerase (EC 5.3.1.12). Genes: uxaC (HNR22_001056, A0A7Y9WXK3)
  D-glucuronate = D-fructuronate [RHEA:13049]
  aldehydo-D-galacturonate = keto-D-tagaturonate [RHEA:27702]
